Isoprenoid biosynthesis in Candidatus Methylomirabilis oxyfera

Genome GCA_000091165.1 (Other_Bacteria); 6 of 18 orthologous groups present.

- GpsA, Glycerol-3-phosphate dehydrogenase (COG0240; EC 1.1.1.94): DAMO_1523 (CBE68583.1, 346 aa)
- Dxr, 1-deoxy-D-xylulose 5-phosphate reductoisomerase (COG0743; EC 1.1.1.267): DAMO_2466 (CBE69539.1, 384 aa)
- IspA, Geranylgeranyl pyrophosphate synthase (COG0142; EC 2.5.1.10): DAMO_0323 (CBE67414.1, 312 aa), DAMO_2260 (CBE69310.1, 325 aa)
- IspE, 4-diphosphocytidyl-2-C-methyl-D-erythritol 2-phosphate synthase (COG1947; EC 2.7.1.148): DAMO_0505 (CBE67581.1, 200 aa), DAMO_0506 (CBE67582.1, 90 aa)
- IspG, 4-hydroxy-3-methylbut-2-enyl diphosphate synthase IspG/GcpE (COG0821; EC 1.17.7.1;EC 1.17.7.3): DAMO_2468 (CBE69541.1, 358 aa)
- IspH, 4-Hydroxy-3-methylbut-2-enyl diphosphate reductase IspH (COG0761; EC 1.17.7.4): DAMO_1044 (CBE68105.1, 330 aa)
Not found in this genome: GlpA (COG0578), DAK1 (COG2376), GldA (COG0371), PksG (COG3425), HMG1 (COG1257), ERG12 (COG1577), ERG8 (COG3890), MVD1 (COG3407), Idi (COG1443), LldD (COG1304), IspD (COG1211), IspF (COG0245)
